MapMan bin: Photosynthesis > photophosphorylation > photosystem II > photosynthetic acclimation > acclimation factor activities
Species: Zea mays
Database: MapMan bin assignment (PLAZA 5.0)
Identifier: 1.1.1.5.5
Parent bin: Photosynthesis > photophosphorylation > photosystem II > photosynthetic acclimation
Child terms with annotated genes: Photosynthesis > photophosphorylation > photosystem II > photosynthetic acclimation > acclimation factor activities > acclimation factor (MPH2) (1); Photosynthesis > photophosphorylation > photosystem II > photosynthetic acclimation > acclimation factor activities > acclimation factor (APE) (1); Photosynthesis > photophosphorylation > photosystem II > photosynthetic acclimation > acclimation factor activities > light-responsive regulatory protein (SEP) (4)

Photosynthesis > photophosphorylation > photosystem II > photosynthetic acclimation > acclimation factor activities > acclimation factor (MPH2) (1):
LOC100283751

Photosynthesis > photophosphorylation > photosystem II > photosynthetic acclimation > acclimation factor activities > acclimation factor (APE) (1):
LOC100191267

Photosynthesis > photophosphorylation > photosystem II > photosynthetic acclimation > acclimation factor activities > light-responsive regulatory protein (SEP) (4):
LOC100278372 LOC100278609 LOC103639289 LOC103642107
